A KEGG organism pathway
Organism: Puma concolor (puma) (Eukaryotes > Animals > Mammals > Carnivora)
Derived from the reference map by orthology, which does not show that the pathway is active here.

Reaction sequence 1
1. Dolichyl phosphate => N-Acetyl-D-glucosaminyldiphosphodolichol. UDP-N-acetyl-alpha-D-glucosamine + Dolichyl phosphate <=> UMP + N-Acetyl-D-glucosaminyldiphosphodolichol (R05969, EC 2.7.8.15). Catalysed by UDP-N-acetylglucosamine--dolichyl-phosphate N-acetylglucosaminephosphotransferase: DPAGT1 (112865837).
2. N-Acetyl-D-glucosaminyldiphosphodolichol => N,N'-Chitobiosyldiphosphodolichol. UDP-N-acetyl-D-glucosamine + N-Acetyl-D-glucosaminyldiphosphodolichol <=> UDP + N,N'-Chitobiosyldiphosphodolichol (R05970, EC 2.4.1.141). Catalysed by beta-1,4-N-acetylglucosaminyltransferase: ALG13 (112870672); beta-1,4-N-acetylglucosaminyltransferase: ALG14 (112848779).
3. N,N'-Chitobiosyldiphosphodolichol => (GlcNAc)2 (Man)1 (PP-Dol)1. GDP-D-mannose + N,N'-Chitobiosyldiphosphodolichol <=> GDP + G00003 (R05972, EC 2.4.1.142). Catalysed by beta-1,4-mannosyltransferase: ALG1 (112853272).
4. (GlcNAc)2 (Man)1 (PP-Dol)1 => (GlcNAc)2 (Man)2 (PP-Dol)1. GDP-D-mannose + G00003 <=> GDP + G00004 (R05973, EC 2.4.1.132). Catalysed by alpha-1,3/alpha-1,6-mannosyltransferase: ALG2 (112849425).
5. (GlcNAc)2 (Man)2 (PP-Dol)1 => (GlcNAc)2 (Man)3 (PP-Dol)1. GDP-D-mannose + G00004 <=> GDP + G00005 (R06238, EC 2.4.1.257). Catalysed by alpha-1,3/alpha-1,6-mannosyltransferase: ALG2.
6. (GlcNAc)2 (Man)3 (PP-Dol)1 => (GlcNAc)2 (Man)4 (PP-Dol)1. G00005 + GDP-D-mannose <=> G10526 + GDP (R06127, EC 2.4.1.131). Catalysed by alpha-1,2-mannosyltransferase: ALG11 (112861133).
7. (GlcNAc)2 (Man)4 (PP-Dol)1 => (GlcNAc)2 (Man)5 (PP-Dol)1. G10526 + GDP-D-mannose <=> G00006 + GDP (R06128, EC 2.4.1.131). Catalysed by alpha-1,2-mannosyltransferase: ALG11.
8. (GlcNAc)2 (Man)5 (PP-Dol)1 => (GlcNAc)2 (Man)6 (PP-Dol)1. Dolichyl phosphate D-mannose + G00006 <=> Dolichyl phosphate + G10595 (R06258, EC 2.4.1.258). Catalysed by alpha-1,3-mannosyltransferase: ALG3 (112849710).
9. (GlcNAc)2 (Man)6 (PP-Dol)1 => (GlcNAc)2 (Man)7 (PP-Dol)1. Dolichyl phosphate D-mannose + G10595 <=> Dolichyl phosphate + G10596 (R06259, EC 2.4.1.259). Catalysed by alpha-1,2-mannosyltransferase: ALG9 (112864972).
10. (GlcNAc)2 (Man)7 (PP-Dol)1 => (GlcNAc)2 (Man)8 (PP-Dol)1. Dolichyl phosphate D-mannose + G10596 <=> Dolichyl phosphate + G10597 (R06260, EC 2.4.1.260). Catalysed by alpha-1,6-mannosyltransferase: ALG12 (112863393).
11. (GlcNAc)2 (Man)8 (PP-Dol)1 => (GlcNAc)2 (Man)9 (PP-Dol)1. Dolichyl phosphate D-mannose + G10597 <=> Dolichyl phosphate + G00007 (R06261, EC 2.4.1.261). Catalysed by alpha-1,2-mannosyltransferase: ALG9.
12. From the substrate of step 1: Dolichyl phosphate => Dolichyl beta-D-glucosyl phosphate. UDP-glucose + Dolichyl phosphate <=> UDP + Dolichyl beta-D-glucosyl phosphate (R01005, EC 2.4.1.117). Catalysed by dolichyl-phosphate beta-glucosyltransferase: ALG5 (112860975).
13. Dolichyl beta-D-glucosyl phosphate + (GlcNAc)2 (Man)9 (PP-Dol)1 => (Glc)1 (GlcNAc)2 (Man)9 (PP-Dol)1. Dolichyl D-glucosyl phosphate + G00007 <=> Dolichyl phosphate + G10598 (R06262, EC 2.4.1.267). Catalysed by alpha-1,3-glucosyltransferase: ALG6 (112871875).
14. (Glc)1 (GlcNAc)2 (Man)9 (PP-Dol)1 => (Glc)2 (GlcNAc)2 (Man)9 (PP-Dol)1. Dolichyl D-glucosyl phosphate + G10598 <=> Dolichyl phosphate + G10599 (R06263, EC 2.4.1.265). Catalysed by alpha-1,3-glucosyltransferase: ALG8 (112865362).
15. (Glc)2 (GlcNAc)2 (Man)9 (PP-Dol)1 => (Glc)3 (GlcNAc)2 (Man)9 (PP-Dol)1. Dolichyl D-glucosyl phosphate + G10599 <=> Dolichyl phosphate + G00008 (R06264, EC 2.4.1.256). Catalysed by alpha-1,2-glucosyltransferase: 112867665.

Reaction sequence 2
1. (Glc)3 (GlcNAc)2 (Man)9 (Asn)1 => (Glc)2 (GlcNAc)2 (Man)9 (Asn)1. H2O + G00009 <=> beta-D-Glucose + G00171 (R05979, EC 3.2.1.106). Catalysed by mannosyl-oligosaccharide glucosidase: MOGS (112869344).
2. (Glc)2 (GlcNAc)2 (Man)9 (Asn)1 => (Glc)1 (GlcNAc)2 (Man)9 (Asn)1. H2O + G00171 <=> D-Glucose + G00010 (R05980, EC 3.2.1.207). Catalysed by mannosyl-oligosaccharide alpha-1,3-glucosidase: GANAB (112852204).
3. (Glc)1 (GlcNAc)2 (Man)9 (Asn)1 => (GlcNAc)2 (Man)9 (Asn)1. H2O + G00010 <=> D-Glucose + G00011 (R05981, EC 3.2.1.207). Catalysed by mannosyl-oligosaccharide alpha-1,3-glucosidase: GANAB.
4. (GlcNAc)2 (Man)9 (Asn)1 => (GlcNAc)2 (Man)8 (Asn)1. H2O + G00011 <=> D-Mannose + G10694 (R06722, EC 3.2.1.209). Catalysed by endoplasmic reticulum Man9GlcNAc2 1,2-alpha-mannosidase: MAN1B1 (112860956).
5. (GlcNAc)2 (Man)8 (Asn)1 => (GlcNAc)2 (Man)5 (Asn)1. G10694 + 3 H2O <=> G00012 + 3 D-Mannose (R12479, EC 3.2.1.113). Catalysed by mannosyl-oligosaccharide alpha-1,2-mannosidase: MAN1A1 (112862660), MAN1A2 (112871318), MAN1C1 (112871851).

Reaction sequence 3 (genes listed for only part of it)
1. (GlcNAc)3 (Man)5 (Asn)1 => (GlcNAc)3 (Man)3 (Asn)1. G00013 + 2 H2O <=> G00014 + 2 alpha-D-Mannose (R05984, EC 3.2.1.114). Catalysed by alpha-mannosidase II: MAN2A2 (112855181), MAN2A1 (112860896).
2. (GlcNAc)3 (Man)3 (Asn)1 => (GlcNAc)4 (Man)3 (Asn)1. UDP-N-acetyl-D-glucosamine + G00014 <=> UDP + G00015 (R05985, EC 2.4.1.143). Catalysed by alpha-1,6-mannosyl-glycoprotein beta-1,2-N-acetylglucosaminyltransferase: MGAT2 (112855317).
3. (GlcNAc)4 (Man)3 (Asn)1 => (GlcNAc)5 (Man)3 (Asn)1. Reaction R05986. No gene is listed for this step.
4. From the product of step 2: (GlcNAc)4 (Man)3 (Asn)1 => (GlcNAc)5 (Man)3 (Asn)1. UDP-N-acetyl-D-glucosamine + G00015 <=> UDP + G00020 (R05987, EC 2.4.1.145). Catalysed by alpha-1,3-mannosylglycoprotein beta-1,4-N-acetylglucosaminyltransferase A/B: MGAT4D (112858832), MGAT4B (112860712), MGAT4A (112868837).
5. (GlcNAc)5 (Man)3 (Asn)1 => (GlcNAc)6 (Man)3 (Asn)1. UDP-N-acetyl-D-glucosamine + G00020 <=> UDP + G00021 (R05991, EC 2.4.1.155). Catalysed by alpha-1,3(6)-mannosylglycoprotein beta-1,6-N-acetyl-glucosaminyltransferase: MGAT5 (112865728); mannosyl alpha-1,6-glycoprotein beta-1,6-N-acetyl-glucosaminyltransferase, isozyme B: MGAT5B (112864529).
6. (GlcNAc)6 (Man)3 (Asn)1 => (GlcNAc)7 (Man)3 (Asn)1. UDP-N-acetyl-D-glucosamine + G00021 <=> UDP + G00022 (R05992, EC 2.4.1.201). Catalysed by alpha-1,3-mannosylglycoprotein beta-1,4-N-acetylglucosaminyltransferase C: MGAT4C (112863686).
7. From the product of step 2: (GlcNAc)4 (Man)3 (Asn)1 => Core fucose. GDP-L-fucose + G00015 <=> GDP + Core fucose (R05988, EC 2.4.1.68). Catalysed by glycoprotein 6-alpha-L-fucosyltransferase: FUT8 (112855288).
8. Core fucose => (Gal)2 (GlcNAc)4 (LFuc)1 (Man)3 (Asn)1. 2 UDP-D-galactose + Core fucose <=> 2 UDP + G00017 (R05989, EC 2.4.1.38). Catalysed by beta-1,4-galactosyltransferase 1: B4GALT1 (112850430); beta-1,4-galactosyltransferase 2: B4GALT2 (112848388); beta-1,4-galactosyltransferase 3: B4GALT3 (112851740).
9. (Gal)2 (GlcNAc)4 (LFuc)1 (Man)3 (Asn)1 => DS 3. 2 CMP-N-acetylneuraminate + G00017 <=> 2 CMP + DS 3 (R05990, EC 2.4.3.1). Catalysed by beta-galactoside alpha-2,6-sialyltransferase (sialyltransferase 1): ST6GAL1 (112850207).

Further reactions
* (Glc)3 (GlcNAc)2 (Man)9 (PP-Dol)1 + Protein asparagine => Dolichyl diphosphate + (Glc)3 (GlcNAc)2 (Man)9 (Asn)1. Protein asparagine + G00008 <=> Dolichyl diphosphate + G00009 (R05976, EC 2.4.99.18). Catalysed by dolichyl-diphosphooligosaccharide---protein glycosyltransferase subunit 4: OST4 (112852539); dolichyl-diphosphooligosaccharide---protein glycosyltransferase: STT3B (112850051), STT3A (112866106); dolichyl-diphosphooligosaccharide---protein glycosyltransferase subunit 1 (ribophorin I): RPN1 (112857530); dolichyl-diphosphooligosaccharide---protein glycosyltransferase subunit 2 (ribophorin II): RPN2 (112869513); dolichyl-diphosphooligosaccharide---protein glycosyltransferase subunit DAD1/OST2: DAD1 (112855312); dolichyl-diphosphooligosaccharide---protein glycosyltransferase subunit DDOST/WBP1: DDOST (112868210); dolichyl-diphosphooligosaccharide---protein glycosyltransferase subunit MAGT1/TUSC3: TUSC3 (112869963), MAGT1 (112870819); oligosaccharyltransferase complex subunit OSTC: OSTC (112858151); transmembrane protein 258: TMEM258 (112852145).
* GDP-mannose + Dolichyl phosphate => Dolichyl phosphate D-mannose. GDP-mannose + Dolichyl phosphate <=> GDP + Dolichyl phosphate D-mannose (R01009, EC 2.4.1.83). Catalysed by dolichol-phosphate mannosyltransferase: DPM1 (112868827); dolichol phosphate-mannose biosynthesis regulatory protein: DPM2 (112848367); dolichol-phosphate mannosyltransferase subunit 3: DPM3 (112851767).
* (GlcNAc)2 (Man)5 (Asn)1 => (GlcNAc)3 (Man)5 (Asn)1. UDP-N-acetyl-D-glucosamine + G00012 <=> UDP + G00013 (R05983, EC 2.4.1.101). Catalysed by alpha-1,3-mannosyl-glycoprotein beta-1,2-N-acetylglucosaminyltransferase: MGAT1 (112860276).
* Dolichyl diphosphate => Dolichyl phosphate. Dolichyl diphosphate + H2O <=> Dolichyl phosphate + Orthophosphate (R01004, EC 3.6.1.43). Catalysed by dolichyldiphosphatase: DOLPP1 (112848377).
* Polyprenol => Dolichol. Dolichol + NADP+ <=> Polyprenol + NADPH + H+ (R12299, EC 1.3.1.94). Catalysed by 3-oxo-5-alpha-steroid 4-dehydrogenase 3 / polyprenol reductase: SRD5A3 (112858346).
* Polyprenol => ditrans,polycis-Polyprenal. Polyprenol + NAD+ <=> ditrans,polycis-Polyprenal + NADH + H+ (R13402, EC 1.1.1.441). Catalysed by polyprenol dehydrogenase [NAD(P)H]: DHRSX (112871677).
* ditrans,polycis-Polyprenal => Dolichal. Dolichal + NADP+ <=> ditrans,polycis-Polyprenal + NADPH + H+ (R13444, EC 1.3.1.94). Catalysed by 3-oxo-5-alpha-steroid 4-dehydrogenase 3 / polyprenol reductase: SRD5A3.
* Dolichal => Dolichol. Dolichol + NADP+ <=> Dolichal + NADPH + H+ (R13403, EC 1.1.1.441). Catalysed by polyprenol dehydrogenase [NAD(P)H]: DHRSX.

Interactions and regulation (reference wiring, genes placed by orthology)
* MAN1B1 is linked to MAN1A1/MAN1A2/MAN1C1 (relation type not given).
* MAN1A1/MAN1A2/MAN1C1 is linked to MGAT1 (relation type not given).

Other genes on the map
* ST6GAL2 (112869313): beta-galactoside alpha-2,6-sialyltransferase 2 [K00779; EC 2.4.3.1]

This pathway is N-Glycan biosynthesis - Puma concolor (puma).
KEGG pathway pcoo00510
Class: Metabolism > Glycan biosynthesis and metabolism

Modules complete in this genome
* N-glycan precursor biosynthesis (M00055)
* N-glycosylation by oligosaccharyltransferase (M00072)
* N-glycan precursor trimming (M00073)
